Alanine and Aspartate Metabolism in Rhizobium oryzae B4P
Subsystem of EMBL GEMs Rhizobium oryzae B4P, a genome-scale metabolic model of Rhizobium oryzae B4P. It holds 10 reactions and 13 genes.
The model file names no subsystems; reactions are grouped by the subsystem or pathway that their identifiers have in BiGG, VMH, KEGG or MetaCyc, so a group may be only a fragment of its pathway.

1. Alanine racemase, EC 5.1.1.1
   L-Alanine <=> D-Alanine  (cytosol)
   Genes: WP_085422899.1

2. D-Amino acid dehydrogenase, EC 1.4.99.1
   D-Alanine + FAD + H2O => FADH2 + Ammonium + Pyruvate  (cytosol)
   Genes: WP_085420508.1

3. L-alanine transaminase, EC 2.6.1.2
   2-Oxoglutarate + L-Alanine <=> L-Glutamate + Pyruvate  (cytosol)
   Genes: WP_085420477.1 or WP_085424000.1 or WP_085424196.1

4. Aspartate transaminase, EC 2.6.1.1
   2-Oxoglutarate + L-Aspartate <=> L-Glutamate + Oxaloacetate  (cytosol)
   Genes: WP_085420432.1 or WP_085420436.1 or WP_085420477.1 or WP_085424587.1 or WP_085424899.1

5. E L-alanine-alpha-keto acid aminotransferase, EC 2.6.1.12
   L-Alanine + Oxaloacetate <=> L-Aspartate + Pyruvate  (cytosol)
   Genes: WP_085424731.1

6. Asparagine synthase (glutamine-hydrolysing), EC 6.3.5.4
   L-Aspartate + ATP + L-Glutamine + H2O => AMP + L-Asparagine + L-Glutamate + H+ + Diphosphate  (cytosol)
   Genes: WP_085420413.1

7. L-asparaginase, EC 3.5.1.38
   L-Asparagine + H2O => L-Aspartate + Ammonium  (cytosol)
   Genes: WP_085423674.1

8. Asparagine synthetase, EC 6.3.1.1
   L-Aspartate + ATP + Ammonium => AMP + L-Asparagine + H+ + Diphosphate  (cytosol)
   Genes: WP_085423674.1

9. L-aspartate oxidase, EC 1.4.3.2
   L-Aspartate + H2O + O2 => Hydrogen peroxide + Ammonium + Oxaloacetate  (cytosol)
   Genes: WP_085421734.1

10. L-asparaginase, EC 3.5.1.38
   L-Asparagine + H2O => L-Aspartate + Ammonium  (periplasm)
   Genes: WP_085423674.1

Genes: WP_085422899.1, WP_085420477.1, WP_085424000.1, WP_085424196.1, WP_085423674.1, WP_085420413.1, WP_085421734.1, WP_085420432.1, WP_085420436.1, WP_085424587.1, WP_085424899.1, WP_085424731.1, WP_085420508.1